1,6-anhydro-N-acetylmuramate degradation in Vibrio halioticoli NBRC 102217

Class: Amino-sugar metabolism. Proteins placed by automatic annotation (unreviewed entries).

Member: anhydro-N-acetylmuramic acid kinase (EC 2.7.1.170). Genes: anmK (VHA01S_035_00030, V5F4G6)
  1,6-anhydro-N-acetyl-beta-muramate + ATP + H2O = N-acetyl-D-muramate 6-phosphate + ADP + H(+) [RHEA:24952]
Member: N-acetylmuramic acid 6-phosphate etherase (EC 4.2.1.126). Genes: murQ (VHA01S_035_00020, V5FEP2)
  N-acetyl-D-muramate 6-phosphate + H2O = N-acetyl-D-glucosamine 6-phosphate + (R)-lactate [RHEA:26410]
